Oxidative phosphorylation - Staphylococcus schweitzeri
KEGG pathway ssh00190
Organism: Staphylococcus schweitzeri (Prokaryotes > Bacteria > Bacilli > Staphylococcus)
Derived from the reference map by orthology, which does not show that the pathway is active here.
Class: Metabolism > Energy metabolism

Reactions
- Succinate + Quinone => Fumarate + Hydroquinone. Quinone + Succinate <=> Hydroquinone + Fumarate (R02164, EC 1.3.5.1). Catalysed by succinate dehydrogenase flavoprotein subunit: frdA (NCTC13712_01095); succinate dehydrogenase iron-sulfur subunit: frdB (NCTC13712_01096); succinate dehydrogenase cytochrome b subunit: sdhC (NCTC13712_01094).

Other genes on the map
- NCTC13712_00886: NADH dehydrogenase-like protein SAV0941 [K03885; EC 1.6.5.9]
- ctaB2 (NCTC13712_01061): Protoheme IX farnesyltransferase 2 [K02257; EC 2.5.1.141]
- ctaA (NCTC13712_01060): Heme [K02259; EC 1.17.99.9]
- qoxD (NCTC13712_01003): Quinol oxidase subunit 4 [K02829; EC 7.1.1.5]
- qoxC (NCTC13712_01004): Quinol oxidase subunit 3 [K02828; EC 7.1.1.5]
- qoxB (NCTC13712_01005): Probable quinol oxidase subunit 1 [K02827; EC 7.1.1.5]
- qoxA (NCTC13712_01006): Probable quinol oxidase subunit 2 precursor [K02826; EC 7.1.1.5]
- cydA (NCTC13712_01032): Cytochrome d ubiquinol oxidase subunit 1 [K00425; EC 7.1.1.7]
- NCTC13712_01033: Cytochrome oxidase subunit II [K00426; EC 7.1.1.7]
- atpA (NCTC13712_02046): ATP synthase subunit alpha [K02111; EC 7.1.2.2, 7.2.2.1]
- atpD (NCTC13712_02044): ATP synthase subunit beta [K02112; EC 7.1.2.2, 7.2.2.1]
- atpG (NCTC13712_02045): F-ATPase gamma subunit [K02115]
- atpH (NCTC13712_02047): F-type ATPase subunit delta [K02113]
- atpC (NCTC13712_02043): F-ATPase epsilon subunit [K02114]
- atpB (NCTC13712_02050): F-ATPase subunit 6 [K02108]
- atpF (NCTC13712_02048): F-type ATPase subunit b [K02109]
- atpE (NCTC13712_02049): Lipid-binding protein [K02110]
- ppaC (NCTC13712_01940): Probable manganese-dependent inorganic pyrophosphatase [K15986; EC 3.6.1.1]

Modules complete in this genome
- Cytochrome aa3-600 menaquinol oxidase (M00416)
- F-type ATPase, prokaryotes and chloroplasts (M00157)
